AGORA2 Collinsella stercoris DSM 13279: Pyruvate metabolism
Organism: Collinsella stercoris DSM 13279
17 reactions and 15 genes.

- Acetaldehyde + CoA + NAD+ ⇌ Acetyl-CoA + H+ + NADH in the cytosol. acetaldehyde dehydrogenase (acetylating) (EC 1.2.1.10), encoded by 445975.6.peg.1100 or 445975.6.peg.772.
- Acetyl-CoA + CO2 + Reduced ferredoxin ⇌ CoA + Oxidized ferredoxin + H+ + Pyruvate in the cytosol. Pyruvate-flavodoxin oxidoreductase (EC 1.2.7.-) (EC 1.2.7.1), encoded by 445975.6.peg.1487.
- D-lactate + NAD+ ⇌ H+ + NADH + Pyruvate in the cytosol. D-Lactate Dehydrogenase (EC 1.1.1.28), encoded by 445975.6.peg.1437.
- CoA + Pyruvate → Acetyl-CoA + Formate in the cytosol. pyruvate formate lyase (EC 2.3.1.54), encoded by (445975.6.peg.85 and 445975.6.peg.86) or 445975.6.peg.89.
- Acetyl-CoA + phosphate ⇌ Acetyl phosphate + CoA in the cytosol. phosphotransacetylase (EC 2.3.1.8), encoded by 445975.6.peg.464.
- Acetate + ATP ⇌ Acetyl phosphate + ADP in the cytosol. acetate kinase (EC 2.7.2.1), encoded by 445975.6.peg.462.
- Formate + H+ → CO2 + Hydrogen in the cytosol. Formate-hydrogen lyase (EC 1.2.1.2, 1.12.1.2), no gene assigned.
- D-Glyceraldehyde + H+ + NADH ⇌ Glycerol + NAD+ in the cytosol. alcohol dehydrogenase (glycerol) (EC 1.1.1.1), encoded by 445975.6.peg.1100 or 445975.6.peg.772.
- butanol + NAD+ ⇌ Butanal + H+ + NADH in the cytosol. alcohol dehydrogenase (butanol) (EC 1.1.1.-), encoded by 445975.6.peg.1300.
- 2 Ferricytochrome c + L-lactate → 2 Ferrocytochrome C + 2 H+ + Pyruvate in the cytosol. L-Lactate dehydrogenase, irreversible, encoded by 445975.6.peg.1406 or 445975.6.peg.1463.
- L-lactate + Ubiquinone-8 → Pyruvate + Ubiquinol-8 in the cytosol. L-Lactate dehydrogenase (ubiquinone) (EC 1.1.2.3), encoded by 445975.6.peg.1406 or 445975.6.peg.1463.
- L-lactate + Menaquinone 8 → Menaquinol 8 + Pyruvate in the cytosol. L-Lactate dehydrogenase (menaquinone) (EC 1.1.2.3), encoded by 445975.6.peg.1406 or 445975.6.peg.1463.
- H+ + Oxaloacetate + phosphate ⇌ CO2 + H2O + Phosphoenolpyruvate in the cytosol. phosphoenolpyruvate carboxylase, reversible (EC 4.1.1.31), encoded by 445975.6.peg.731.
- 2 Ferricytochrome c + D-lactate → 2 Ferrocytochrome C + 2 H+ + Pyruvate in the cytosol. D-Lactate dehydrogenase irreversible (EC 1.1.2.4, 1.1.2.5), encoded by 445975.6.peg.1437.
- H2O + (R)-S-lactoylglutathionate(1-) → Reduced glutathione + H+ + D-lactate in the cytosol. Hydroxyacylglutathione Hydrolase (EC 3.1.2.6), encoded by 445975.6.peg.852.
- Reduced glutathione + methylglyoxal → (R)-S-lactoylglutathionate(1-) in the cytosol. Lactoylglutathione Lyase (EC 4.4.1.5), encoded by 445975.6.peg.1081.
- D-lactate + Ubiquinone-8 → Pyruvate + Ubiquinol-8 in the cytosol. D-lactate dehydrogenase (EC 1.1.2.4), encoded by 445975.6.peg.1437.